# Cell wall organisation > hemicellulose > xylan > biosynthesis > xylosyltransferase activities

Organism: Anthoceros agrestis
Source: MapMan bin assignment (PLAZA 5.0)

Cell wall organisation > hemicellulose > xylan > biosynthesis > xylosyltransferase activities > xylosyltransferase (IRX9) (1):
- AagrBONN_evm.TU.Sc2ySwM_362.1209

Cell wall organisation > hemicellulose > xylan > biosynthesis > xylosyltransferase activities > xylosyltransferase (IRX10) (1):
AagrBONN_evm.TU.Sc2ySwM_344.1870

Cell wall organisation > hemicellulose > xylan > biosynthesis > xylosyltransferase activities > xylosyltransferase (IRX14) (1):
AagrBONN_evm.TU.Sc2ySwM_369.389

Identifier: 21.2.2.1.3
Parent bin: Cell wall organisation > hemicellulose > xylan > biosynthesis
Child terms with annotated genes: Cell wall organisation > hemicellulose > xylan > biosynthesis > xylosyltransferase activities > xylosyltransferase (IRX9) (1); Cell wall organisation > hemicellulose > xylan > biosynthesis > xylosyltransferase activities > xylosyltransferase (IRX10) (1); Cell wall organisation > hemicellulose > xylan > biosynthesis > xylosyltransferase activities > xylosyltransferase (IRX14) (1)
